Pathway: Toll and Imd signaling pathway - Euwallacea similis
KEGG pathway esim04624
Organism: Euwallacea similis (Eukaryotes > Animals > Insects > Coleoptera)
Derived from the reference map by orthology, which does not show that the pathway is active here.
Class: Organismal Systems > Immune system

Insects, such as Drosophila, have evolved complex mechanisms to combat microbial infection. TOLL and IMD pathways are responsible for the immune response that functions through the production of antimicrobial peptides (AMPs). The TOLL pathway mainly detects fungi, Gram-positive bacteria and virulence factors (proteases et al.). Activation of the TOLL pathway results in degradation of Cactus and localization of Dorsal and Dif to the nucleus. On the other hand, the IMD pathway responses to Gram-negative bacteria and leads to the activation of Relish. Dorsal, Dif and Relish induce the transcriptional up-regulation of AMPs in the nucleus.

Interactions and regulation (reference wiring, genes placed by orthology):
- 136408966 [GNBP3] activates 136420070 [MODSP].
- 136408633 [PGRP]/136409535 [PGRP]/136411846 [PGRP] activates 136420070 [MODSP].
- 136408633 [PGRP]/136409535 [PGRP]/136411846 [PGRP] binds Gnbp2.
- Gnbp2 activates 136420070 [MODSP].
- 136408918 [SPZ] group (136408918 [SPZ], 136413219 [SPZ], 136419268 [SPZ], 136419372 [SPZ]) activates Tl group (Tl, Toll-6, Tollo, Toll-7, 136408439 [TL], 136409293 [TL], 136415784 [TL]).
- Tl group activates Myd88.
- 136412040 [IRAK4]/136412269 [IRAK4]/136415194 [IRAK4] binds Myd88 and 136411395 [IRAK1].
- 136411395 [IRAK1] activates cact by phosphorylation.
- cact binds Dl/136409250 [REL].
- slmb activates cact by ubiquitination.
- Dl/136409250 [REL] activates 136419261 [DEF]/136419369 [DEF].
- Duox activates Hydrogen peroxide.
- 136411921 [PGRP-LA] activates 136411845 [PGRP-LC].
- 136411845 [PGRP-LC] activates 136414663 [IMD].
- 136414663 [IMD] activates 136417738 [MAP3K7].
- 136417738 [MAP3K7] activates 136410297 [MAP2K7] by phosphorylation.
- 136417738 [MAP3K7] binds Tab2.
- 136410297 [MAP2K7] activates bsk by phosphorylation.
- 136418218 [PGRP-LE]/136418219 [PGRP-LE] activates 136414663 [IMD].
- Mekk1 activates lic by phosphorylation.
- lic activates 136417196 [P38] by phosphorylation.
- 136418218 [PGRP-LE]/136418219 [PGRP-LE] binds 136411845 [PGRP-LC].
- eff binds Uev1A and Diap2.
- Uev1A binds 136417232 [UBE2N]/136418465 [UBE2N].
- Diap2 binds 136417232 [UBE2N]/136418465 [UBE2N].
- Diap2 binds 136414663 [IMD] and 136418419 [CASP8] (ubiquitination).
- 136418419 [CASP8] activates 136414663 [IMD].
- 136418419 [CASP8] binds 136419317 [FADD].
- 136419317 [FADD] binds 136414663 [IMD].
- IKKbeta activates Rel by phosphorylation.
- casp inhibits Rel.
- Rel activates 136415205 [PGRP-LB].

Genes:
- 136408966: beta-1,3-glucan-binding protein-like [K20692]
- Gnbp2 (136414682): beta-1,3-glucan-binding protein-like [K20697]
- 136408633: peptidoglycan-recognition protein 2-like [K01446]
- 136409535: peptidoglycan-recognition protein 2-like [K01446]
- 136411846: peptidoglycan-recognition protein 3-like [K01446]
- 136420070: modular serine protease-like isoform X1 [K20674; EC 3.4.21.-]
- 136414612: serine protease persephone-like isoform X1 [K20671; EC 3.4.21.-]
- 136408918: LOW QUALITY PROTEIN: protein spaetzle-like [K20694]
- 136413219: uncharacterized protein isoform X1 [K20694]
- 136419268: protein spaetzle-like isoform X1 [K20694]
- 136419372: protein spaetzle 5-like [K20694]
- 136408439: protein toll-like [K18809]
- Tl (136408665): (RefSeq) protein toll [K18809]
- 136409293: protein toll-like [K18809]
- Toll-6 (136413680): (RefSeq) toll-like receptor 6 [K18809]
- Tollo (136413872): (RefSeq) toll-like receptor Tollo [K18809]
- 136415784: toll-like receptor Tollo [K18809]
- Toll-7 (136415987): (RefSeq) toll-like receptor 7 [K18809]
- Myd88 (136409931): (RefSeq) myeloid differentiation primary response protein MyD88 isoform X1 [K04729]
- 136412040: uncharacterized protein [K04733; EC 2.7.11.1]
- 136412269: interleukin-1 receptor-associated kinase 4-like isoform X1 [K04733; EC 2.7.11.1]
- 136415194: interleukin-1 receptor-associated kinase 4-like [K04733; EC 2.7.11.1]
- 136411395: serine/threonine-protein kinase pelle-like [K04730; EC 2.7.11.1]
- cact (136408819): (RefSeq) NF-kappa-B inhibitor cactus [K04734]
- 136409250: embryonic polarity protein dorsal-like [K09254]
- Dl (136416279): embryonic polarity protein dorsal-like isoform X1 [K09254]
- slmb (136413210): (RefSeq) beta-TrCP isoform X1 [K03362]
- 136419261: tenecin-1-like [K20668]
- 136419369: tenecin-1-like [K20668]
- 136415205: peptidoglycan-recognition protein LB-like isoform X1 [K24076; EC 3.5.1.28]
- 136411921: peptidoglycan-recognition protein SC2-like [K24092]
- 136418218: peptidoglycan recognition protein 1-like [K24074]
- 136418219: peptidoglycan-recognition protein 1-like [K24074]
- 136411845: peptidoglycan-recognition protein LC-like [K24075]
- eff (136410417): (RefSeq) ubiquitin-conjugating enzyme E2-17 kDa [K06689; EC 2.3.2.23]
- Diap2 (136420172): (RefSeq) death-associated inhibitor of apoptosis 2 isoform X1 [K16060]
- Uev1A (136416427): (RefSeq) ubiquitin-conjugating enzyme E2 variant 1 [K10704]
- 136417232: ubiquitin-conjugating enzyme E2 N isoform X1 [K10580; EC 2.3.2.23]
- 136418465: ubiquitin-conjugating enzyme E2 N-like [K10580; EC 2.3.2.23]
- 136414663: uncharacterized protein [K20699]
- 136419317: uncharacterized protein [K02373]
- 136418419: caspase-8-like [K04398; EC 3.4.22.61]
- 136417738: mitogen-activated protein kinase kinase kinase 7-like [K04427; EC 2.7.11.25]
- Tab2 (136415054): (RefSeq) TGF-beta-activated kinase 1 and MAP3K7-binding protein 2 isoform X1 [K04404]
- Mekk1 (136415092): (RefSeq) mitogen-activated protein kinase kinase kinase 4 isoform X1 [K04428; EC 2.7.11.25]
- lic (136416843): (RefSeq) dual specificity mitogen-activated protein kinase kinase 6 [K04432; EC 2.7.12.2]
- 136417196: mitogen-activated protein kinase p38b-like [K04441; EC 2.7.11.24]
- Duox (136411787): (RefSeq) dual oxidase [K13411; EC 1.6.3.1, 1.11.1.-]
- 136410297: dual specificity mitogen-activated protein kinase kinase 7-like isoform X1 [K04431; EC 2.7.12.2]
- bsk (136412630): (RefSeq) stress-activated protein kinase JNK isoform X1 [K04440; EC 2.7.11.24]
- Jra (136413691): (RefSeq) transcription factor Jun [K04448]
- kay (136419667): (RefSeq) transcription factor kayak isoform X1 [K09031]
- IKKbeta (136409941): (RefSeq) inhibitor of nuclear factor kappa-B kinase subunit alpha [K07209; EC 2.7.11.10]
- 136415520: ankyrin-3-like isoform X1 [K09255]
- Rel (136412543): (RefSeq) nuclear factor NF-kappa-B p110 subunit isoform X1 [K02580]
- casp (136419876): (RefSeq) FAS-associated factor 1 [K20703]
- 136411483
